Porphyrin and chlorophyll metabolism in Klebsiella huaxiensis
Subsystem of 2153354.10 (emmamglass/ProbioticsAndWomensHealth), a genome-scale metabolic model of Klebsiella huaxiensis. It holds 49 reactions and 63 genes.
The model file names no subsystems; reactions are grouped by the subsystem or pathway that their identifiers have in BiGG, VMH, KEGG or MetaCyc, so a group may be only a fragment of its pathway.
The model names genes by KEGG entries, such as klw:DA718_05530. These are probably homologs, not this organism's own genes.

- Precorrin 3B + S-Adenosyl-L-methionine ⇌ Precorrin 4 + S-Adenosyl-homocysteine + 2 H+ in the cytosol. S-Adenosyl-L-methionine:precorrin-3B C17-methyltransferase (EC 2.1.1.131), encoded by klw:DA718_05530 or ful:C4N20_15045.
- Cobalt-precorrin 3 + S-Adenosyl-L-methionine ⇌ Cobalt-precorrin 4 + S-Adenosyl-homocysteine + H+ in the cytosol. precorrin-3B C17-methyltransferase (EC 2.1.1.131), encoded by klw:DA718_05530 or ful:C4N20_15045.
- Cobalt-precorrin 5B + S-Adenosyl-L-methionine ⇌ Cobalt-precorrin 6 + S-Adenosyl-homocysteine + H+ in the cytosol. S-Adenosyl-L-Methionine:Cobalt-Precorrin-5B (C1)-Methyltransferase (EC 2.1.1.195), encoded by fpa:FPR_29210 or pth:PTH_0951 or fpra:CG447_11805 or fpr:FP2_02770 or klw:DA718_05505.
- UroporphyrinogenIII + 2 S-Adenosyl-L-methionine ⇌ Precorrin 2 + 2 S-Adenosyl-homocysteine + H+ in the cytosol. Uroporphyrinogen Methyltransferase (EC 2.1.1.107), encoded by klw:DA718_28340 or klw:DA718_02325 or klw:DA718_05900.
- S-Adenosyl-L-methionine + Precorrin 2 ⇌ Precorrin 3A + S-Adenosyl-homocysteine + H+ in the cytosol. S-Adenosyl-L-methionine:precorrin-4 C20-methyltransferase (EC 2.1.1.130), encoded by klw:DA718_05545.
- Cobalt-precorrin 2 + S-Adenosyl-L-methionine ⇌ Cobalt-factor III + S-Adenosyl-homocysteine + H+ in the cytosol. S-adenosyl-L-methionine:cobalt-factor-II C20-methyltransferase (EC 2.1.1.151), encoded by klw:DA718_05545.
- S-Adenosyl-L-methionine + Precorrin 4 ⇌ Precorrin 5 + S-Adenosyl-homocysteine + H+ in the cytosol. S-adenosyl-L-methionine:precorrin-4 C11 methyltransferase (EC 2.1.1.133), encoded by klw:DA718_05520.
- S-Adenosyl-L-methionine + Cobalt-precorrin 4 ⇌ S-Adenosyl-homocysteine + Cobalt-precorrin 5 in the cytosol. Precorrin-4 C11-Methyltransferase (EC 2.1.1.133), encoded by klw:DA718_05520.
- H2O + S-Adenosyl-L-methionine + Precorrin 5 ⇌ Precorrin 6A + S-Adenosyl-homocysteine + Acetate + 2 H+ in the cytosol. Precorrin 5 <=> Precorrin 6X (EC 2.1.1.152), encoded by mbry:B1812_16085.
- Precorrin 6B + NADP ⇌ Precorrin 6A + NADPH + H+ in the cytosol. precorrin-6Y:NADP+ oxidoreductase (EC 1.3.1.54), encoded by klw:DA718_05535.
- Cobalt-precorrin 5 + H2O ⇌ H+ + Acetaldehyde + Cobalt-precorrin 5B in the cytosol. Cobalt-Precorrin5A Hydrolase (EC 3.7.1.12), encoded by klw:DA718_05525.
- NAD + Precorrin 2 ⇌ NADH + 2 H+ + Sirohydrochlorin in the cytosol. S-Adenosyl-L-methionine:uroporphyrin-III C-methyltransferase (EC 1.3.1.76), encoded by klw:DA718_02325 or klw:DA718_05900.
- Co2+ + Sirohydrochlorin ⇌ 2 H+ + Cobalt-precorrin 2 in the cytosol. Anaerobic Cobalt Chelatase (EC 4.99.1.3), encoded by kal:KALB_1452 or klw:DA718_05540.
- Sirohydrochlorin + Fe2+ ⇌ Siroheme + 2 H+ in the cytosol. Sirohydrochlorin Ferrochelatase (EC 4.99.1.4), encoded by klw:DA718_02325 or klw:DA718_05900.
- NADPH + 2 H+ + Cobalt-precorrin 6 ⇌ Cobalt-precorrin 6B + NADP in the cytosol. precorrin-6A reductase (EC 1.3.1.54), encoded by klw:DA718_05535.
- Cobalt-precorrin 8 ⇌ Cobyrinate + H+ in the cytosol. precorrin-8X methylmutase (EC 5.4.1.2, 5.4.99.60), encoded by klw:DA718_05500.
- 2 H2O + 2 ATP + 2 L-Glutamine + Cobyrinate ⇌ Cob(II)yrinate diamide + 2 ADP + 2 Phosphate + 2 L-Glutamate + 2 H+ in the cytosol. Cobyrinate:L-Glutamine Amido-Ligase (Adp-Forming) (EC 6.3.5.11), encoded by klw:DA718_05490.
- 2 H2O + 2 ATP + 2 L-Glutamine + Hydrogenobyrinate ⇌ Hydrogenobyrinate diamide + 2 ADP + 2 Phosphate + 2 L-Glutamate + 2 H+ in the cytosol. rxn06887 (EC 6.3.5.9), encoded by klw:DA718_05490.
- 4 H2O + 4 ATP + 4 L-Glutamine + Adenosyl cobyrinate diamide ⇌ Adenosylcobyric acid + 4 ADP + 4 Phosphate + 4 L-Glutamate + 4 H+ in the cytosol. adenosylcobyric acid synthase (glutamine-hydrolysing) (EC 6.3.5.10), encoded by klw:DA718_05570.
- Adenosylcobyric acid + ATP + (R)-1-Aminopropan-2-yl phosphate ⇌ ADP + Phosphate + H+ + Adenosyl cobinamide phosphate in the cytosol. Adenosylcobinamide-Phosphate Synthase (EC 6.3.1.10), encoded by cari:FNU76_15385 or klw:DA718_05495.
- Adenosyl cobinamide + GTP ⇌ Adenosyl cobinamide phosphate + GDP + H+ in the cytosol. rxn04413 (EC 2.7.1.156), encoded by ebf:D782_1637 or klw:DA718_05575 or reb:XU06_25785.
- GTP + Adenosyl cobinamide phosphate ⇌ Adenosylcobinamide-GDP + PPi in the cytosol. Adenosyl cobinamide phosphate guanyltransferase (EC 2.7.7.62), encoded by ebf:D782_1637 or klw:DA718_05575 or reb:XU06_25785.
- alpha-Ribazole + Adenosylcobinamide-GDP ⇌ H+ + GMP + Calomide in the cytosol. Cobs (EC 2.7.8.26), encoded by klw:DA718_09975.
- Cbl + ATP ⇌ Calomide + Triphosphate in the cytosol. Atp:Cob(I)Alamin Co-Beta-Adenosyltransferase (EC 2.5.1.17), encoded by klw:DA718_19650 or klw:DA718_03850 or tto:Thethe_02117 or klw:DA718_07755 or klw:DA718_16265.
- Cobinamide + ATP ⇌ Triphosphate + Adenosyl cobinamide in the cytosol. ATP:cobinamide Cobeta-adenosyltransferase (EC 2.5.1.17), encoded by klw:DA718_19650 or klw:DA718_03850 or tto:Thethe_02117 or klw:DA718_16265.
- Cob(I)yrinate diamide + ATP ⇌ Adenosyl cobyrinate diamide + Triphosphate in the cytosol. ATP:cob(I)yrinic acid-a,c-diamide Cobeta-adenosyltransferase (EC 2.5.1.17), encoded by klw:DA718_19650 or klw:DA718_03850 or tto:Thethe_02117 or klw:DA718_16265.
- Adenosyl cobinamide + ATP ⇌ Adenosyl cobinamide phosphate + ADP + H+ in the cytosol. Adenosyl cobinamide kinase (EC 2.7.1.156), encoded by ebf:D782_1637 or klw:DA718_05575 or reb:XU06_25785.
- 1-Aminopropan-2-ol + ATP + Adenosylcobyric acid ⇌ ADP + Phosphate + H+ + Adenosyl cobinamide in the cytosol. adenosylcobyric acid:(R)-1-aminopropan-2-ol ligase (ADP-forming) (EC 6.3.1.10), encoded by cari:FNU76_15385 or klw:DA718_05495.
- Precorrin 8 + 3 H+ ⇌ Hydrogenobyrinate in the cytosol. Precorrin 8X 11,12-methylmutase (EC 5.4.1.2, 5.4.99.61), encoded by klw:DA718_05500.
- 4 Fe2+ + O2 + 4 H+ ⇌ 4 fe3 + 2 H2O in the cytosol. Ferroxidase, Iron Ii:Oxygen Oxidoreductase (EC 1.16.3.1), encoded by klw:DA718_02500 or txi:TH3_14525 or dvn:HQ394_11640 or bsol:FSW04_14200.
- Dimethylbenzimidazole + Nicotinate ribonucleotide ⇌ H+ + Niacin + alpha-Ribazole 5'-phosphate in the cytosol. CobT (EC 2.4.2.21), encoded by bpsa:BBU_1201 or bpl:BURPS1106A_1037 or klw:DA718_05580.
- alpha-Ribazole 5'-phosphate + H2O → alpha-Ribazole + Phosphate in the cytosol. alpha-ribazole 5-phosphate phosphatase (EC 3.1.3.73), encoded by klw:DA718_20080.
- L-Glutamate1-semialdehyde ⇌ 5-Aminolevulinate in the cytosol. (S)-4-Amino-5-oxopentanoate 4,5-aminomutase (EC 5.4.3.8), encoded by klw:DA718_23360 or nbr:O3I_016765.
- 2 5-Aminolevulinate → 2 H2O + H+ + Porphobilinogen in the cytosol. 5-Aminolevulinate hydro-lyase(adding 5-aminolevulinate and (EC 4.2.1.24), encoded by brad:BF49_6537 or klw:DA718_22555.
- 4 Porphobilinogen + H2O → Hydroxymethylbilane + 4 NH3 in the cytosol. (4-[2-carboxyethyl]-3-[carboxymethyl]pyrrol-2-yl)methyltransferase (hydrolysing) (EC 2.5.1.61, 4.3.1.8), encoded by klw:DA718_28330.
- Hydroxymethylbilane ⇌ H2O + UroporphyrinogenIII in the cytosol. Hydroxymethylbilane hydro-lyase(cyclizing) (EC 4.2.1.75), encoded by cai:Caci_6178 or klw:DA718_28335.
- 4 H+ + UroporphyrinogenIII → 4 CO2 + CoproporphyrinogenIII in the cytosol. Uroporphyrinogen Iii Decarboxylase (EC 4.1.1.37), encoded by klw:DA718_27805.
- CoproporphyrinogenIII + 2 S-Adenosyl-L-methionine ⇌ 2 5'-Deoxyadenosine + 2 CO2 + 2 L-Methionine + ProtoporphyrinogenIX in the cytosol. Coproporphyrinogen-Iii:S-Adenosyl-L-Methionine Oxidoreductase(Decarboxylating) (EC 1.3.98.3, 1.3.99.22), encoded by klw:DA718_29230 or bhan:CGC63_04135 or slp:Slip_0773 or csr:Cspa_c34350.
- 2 ProtoporphyrinogenIX + 3 O2 ⇌ 6 H2O + 2 Protoporphyrin in the cytosol. Protoporphyrinogen Oxidase (Ppox) (EC 1.3.3.4), encoded by gog:C1280_02850.
- Mg + Protoporphyrin + H2O + ATP ⇌ Mg-protoporphyrin IX + ADP + Phosphate + 3 H+ in the cytosol. Magnesium-protoporphyrin IX chelatase (EC 6.6.1.1), encoded by paut:Pdca_14000 or sta:STHERM_c13550 or mfo:Metfor_0883.
- Protoporphyrin + Fe2+ ⇌ Heme + 2 H+ in the cytosol. FCLT (EC 4.99.1.1), encoded by klw:DA718_21820.
- H2O + Heme + Farnesyldiphosphate ⇌ hemeO + PPi + H+ in the cytosol. Heme O Biosynthesis (EC 2.5.1.-), encoded by klw:DA718_22180.
- ProtoporphyrinogenIX + 3 mql7 ⇌ Protoporphyrin + 3 Menaquinol in the cytosol. protoporphyrinogen IX:menaquinone oxidoreductase (EC 1.3.5.3), encoded by klw:DA718_27970.
- O2 + 2 H+ + CoproporphyrinogenIII → 2 H2O + 2 CO2 + ProtoporphyrinogenIX in the cytosol. Coproporphyrinogen Iii Oxidase (EC 1.3.3.3), encoded by klw:DA718_07825.
- 2 Vitamin B12r + 2 H2O + NAD + H+ ⇌ 2 Aquacobalamin + NADH in the cytosol. NADH:cob(III)alamine oxidoreductase (EC 1.16.1.3), encoded by klw:DA718_28010.
- 2 Bilirubin + O2 → 2 Biliverdin + 2 H2O in the cytosol. Bilirubin:oxygen oxidoreductase (EC 1.3.3.5), encoded by pue:FV140_01735.
- UroporphyrinogenI + 4 H+ → CoproporphyrinogenI + 4 CO2 in the cytosol. RXN-10642 (EC 4.1.1.37), encoded by klw:DA718_27805.
- ATP + L-Threonine ⇌ ADP + H+ + L-Threonine phosphate in the cytosol. threonine-phosphate synthase (EC 2.7.1.-, 2.7.1.177), encoded by klw:DA718_05375.
- L-Threonine phosphate + H+ → (R)-1-Aminopropan-2-yl phosphate + CO2 in the cytosol. L-threonine-O-3-phosphate carboxy-lyase (EC 4.1.1.81), encoded by klw:DA718_05370.